MapMan bin: RNA biosynthesis > transcriptional regulation > MYB  transcription factor superfamily > transcription factor (GARP)
Species: Lupinus albus
Database: MapMan bin assignment (PLAZA 5.0)
Identifier: 15.5.2.3
Parent bin: RNA biosynthesis > transcriptional regulation > MYB  transcription factor superfamily

Genes assigned to this bin (59):
- Lalb_Chr13g0295151
- Lalb_Chr14g0365191
- Lalb_Chr16g0386131
- Lalb_Chr16g0379201
- Lalb_Chr18g0053641
- Lalb_Chr16g0384531
- Lalb_Chr05g0220661
- Lalb_Chr23g0266801
- Lalb_Chr15g0078941
- Lalb_Chr05g0215541
- Lalb_Chr21g0311161
- Lalb_Chr18g0057561
- Lalb_Chr02g0152691
- Lalb_Chr02g0151021
- Lalb_Chr16g0388401
- Lalb_Chr10g0099821
- Lalb_Chr20g0119701
- Lalb_Chr01g0005081
- Lalb_Chr22g0358191
- Lalb_Chr05g0220331
- Lalb_Chr10g0098331
- Lalb_Chr05g0214071
- Lalb_Chr20g0108411
- Lalb_Chr01g0023231
- Lalb_Chr06g0163591
- Lalb_Chr12g0197671
- Lalb_Chr04g0262121
- Lalb_Chr13g0302211
- Lalb_Chr09g0323931
- Lalb_Chr08g0234941
- Lalb_Chr09g0325521
- Lalb_Chr21g0313321
- Lalb_Chr14g0367131
- Lalb_Chr02g0149041
- Lalb_Chr05g0218981
- Lalb_Chr18g0047791
- Lalb_Chr02g0143371
- Lalb_Chr03g0028091
- Lalb_Chr19g0136471
- Lalb_Chr14g0368931
- Lalb_Chr20g0119711
- Lalb_Chr24g0399111
- Lalb_Chr18g0057551
- Lalb_Chr10g0104151
- Lalb_Chr25g0284331
- Lalb_Chr17g0341931
- Lalb_Chr15g0085121
- Lalb_Chr17g0340771
- Lalb_Chr22g0349451
- Lalb_Chr06g0170661
- Lalb_Chr15g0088451
- Lalb_Chr16g0385771
- Lalb_Chr21g0306891
- Lalb_Chr06g0168241
- Lalb_Chr20g0113691
- Lalb_Chr02g0151731
- Lalb_Chr16g0381111
- Lalb_Chr05g0215791
- Lalb_Chr14g0370521
